Disease: patent foramen ovale
Species: Mus musculus
Database: Rat Genome Database disease ontology annotations
Description: A condition in which the FORAMEN OVALE in the ATRIAL SEPTUM fails to close shortly after birth. This results in abnormal communications between the two upper chambers of the heart. An isolated patent ovale foramen without other structural heart defects is usually of no hemodynamic significance.
Identifier: DOID:13620
Synonyms: atrial septal defect within oval fossa; defect, patent or persistent, ostium secundum; ostium secundum type atrial septal defect; patent oval foramen; persistent ostium secundum
Parent terms: is a atrial heart septal defect
Evidence codes: ISO sequence orthology

Genes annotated directly (82):
- Mtfmt (mitochondrial methionyl-tRNA formyltransferase): ISO from ClinVar PMID:22499348
- Notch2 (notch 2): ISO from ClinVar PMID:25741868
- Lrp2 (low density lipoprotein receptor-related protein 2): ISO from ClinVar PMID:25741868
- Asxl3 (ASXL transcriptional regulator 3): ISO from ClinVar PMID:25741868
- Ctnnb1 (catenin beta 1): ISO from ClinVar PMID:25741868
- Bicd2 (BICD cargo adaptor 2): ISO from ClinVar PMID:23664119
- Smc1a (structural maintenance of chromosomes 1A): ISO from ClinVar PMID:25741868
- Mrtfb (myocardin related transcription factor B): ISO from ClinVar PMID:25741868
- Tbx5 (T-box 5): ISO from ClinVar PMID:25741868
- Chd7 (chromodomain helicase DNA binding protein 7): ISO from ClinVar PMID:16400610
- Eftud2 (elongation factor Tu GTP binding domain containing 2): ISO from ClinVar PMID:25741868
- Tmem208 (transmembrane protein 208): ISO from ClinVar PMID:25741868
- Cript (cysteine-rich PDZ-binding protein): ISO from ClinVar PMID:25741868
- Kat6b (K(lysine) acetyltransferase 6B): ISO from ClinVar PMID:22265014
- Crebbp (CREB binding protein): ISO from ClinVar PMID:25741868
- Larp7 (La ribonucleoprotein 7, transcriptional regulator): ISO from ClinVar PMID:25741868
- Commd8 (COMM domain containing 8): ISO from ClinVar PMID:25741868
- Pigq (phosphatidylinositol glycan anchor biosynthesis, class Q): ISO from ClinVar PMID:16199547
- Gata4 (GATA binding protein 4): ISO from ClinVar PMID:20854389
- Cenpf (centromere protein F): ISO from ClinVar PMID:25741868
- Rhox10 (reproductive homeobox 10): ISO from ClinVar PMID:21681106
- Nav2 (neuron navigator 2): ISO from ClinVar PMID:25741868
- Mipep (mitochondrial intermediate peptidase): ISO from ClinVar PMID:25741868
- Ahcy (S-adenosylhomocysteine hydrolase): ISO from ClinVar PMID:19177456
- Tecpr1 (tectonin beta-propeller repeat containing 1): ISO from ClinVar PMID:32641753
- Shoc2 (Shoc2, leucine rich repeat scaffold protein): ISO from ClinVar PMID:22670144
- Ccnd2 (cyclin D2): ISO from ClinVar PMID:25741868
- Ago1 (argonaute RISC catalytic subunit 1): ISO from ClinVar PMID:25741868
- Col1a1 (collagen, type I, alpha 1): ISO from ClinVar PMID:28492532
- Magel2 (MAGE family member L2): ISO from ClinVar PMID:25473036
- Piezo2 (piezo-type mechanosensitive ion channel component 2): ISO from ClinVar PMID:25741868
- Depdc5 (DEP domain containing 5): ISO from ClinVar PMID:25741868
- Acta1 (actin alpha 1, skeletal muscle): ISO from ClinVar PMID:25741868
- Tcof1 (treacle ribosome biogenesis factor 1): ISO from ClinVar PMID:25741868
- Lztr1 (leucine-zipper-like transcriptional regulator, 1): ISO from ClinVar PMID:25741868
- mt-Tl1 (tRNA leucine 1, mitochondrial): ISO from ClinVar PMID:10799437
- Tspear (thrombospondin type laminin G domain and EAR repeats): ISO from ClinVar PMID:24033266
- Tbx19 (T-box 19): ISO from ClinVar PMID:25741868
- Kat6a (K(lysine) acetyltransferase 6A): ISO from ClinVar PMID:17374998
- Myo15a (myosin XVA): ISO from ClinVar PMID:17546645
- Col4a2 (collagen, type IV, alpha 2): ISO from ClinVar PMID:22209247
- Fgfr1 (fibroblast growth factor receptor 1): ISO from ClinVar PMID:16757108
- Ago2 (argonaute RISC catalytic subunit 2): ISO from ClinVar PMID:25741868
- Flnc (filamin C, gamma): ISO from ClinVar PMID:17576681
- Cntn6 (contactin 6): ISO from ClinVar PMID:21681106
- Abcc9 (ATP-binding cassette, sub-family C member 9): ISO from ClinVar PMID:22608503
- Ago4 (argonaute RISC catalytic subunit 4): ISO from ClinVar PMID:25741868
- Hadhb (hydroxyacyl-CoA dehydrogenase trifunctional multienzyme complex subunit beta): ISO from ClinVar PMID:25741868
- Satb2 (special AT-rich sequence binding protein 2): ISO from ClinVar PMID:25741868
- Acta2 (actin alpha 2, smooth muscle, aorta): ISO from ClinVar PMID:15138499
- Aff4 (AF4/FMR2 family, member 4): ISO from ClinVar PMID:25730767
- Pik3ca (phosphatidylinositol-4,5-bisphosphate 3-kinase catalytic subunit alpha): ISO from ClinVar PMID:27631024
- Pdha1 (pyruvate dehydrogenase E1 alpha 1): ISO from ClinVar PMID:25741868
- Rnaseh2b (ribonuclease H2, subunit B): ISO from ClinVar PMID:16845400
- Arid1b (AT-rich interaction domain 1B): ISO from ClinVar PMID:25741868
- Fbxl4 (F-box and leucine-rich repeat protein 4): ISO from ClinVar PMID:23993193
- Klhl7 (kelch-like 7): ISO from ClinVar PMID:25741868
- Ptpn11 (protein tyrosine phosphatase, non-receptor type 11): ISO from ClinVar PMID:11992261
- Tlr9 (toll-like receptor 9): ISO from ClinVar PMID:32641753
- Gria4 (glutamate receptor, ionotropic, AMPA4 (alpha 4)): ISO from ClinVar PMID:25741868
- Cdh23 (cadherin related 23 (otocadherin)): ISO from ClinVar PMID:28492532
- Ltbp4 (latent transforming growth factor beta binding protein 4): ISO from ClinVar PMID:19836010
- Dnmt3a (DNA methyltransferase 3A): ISO from ClinVar PMID:21067377
- Kif7 (kinesin family member 7): ISO from ClinVar PMID:16199547
- Kmt2d (lysine (K)-specific methyltransferase 2D): ISO from ClinVar PMID:25741868
- Arid1a (AT-rich interaction domain 1A): ISO from ClinVar PMID:25741868
- Med13l (mediator complex subunit 13-like): ISO from ClinVar PMID:25741868
- Braf (B-Raf proto-oncogene, serine/threonine kinase): ISO from ClinVar PMID:17551924
- Impdh2 (inosine monophosphate dehydrogenase 2): ISO from ClinVar PMID:25741868
- Sall1 (spalt like transcription factor 1): ISO from ClinVar PMID:28492532
- Asxl1 (ASXL transcriptional regulator 1): ISO from ClinVar PMID:25741868
- Adamts3 (ADAM metallopeptidase with thrombospondin type 1 motif 3): ISO from ClinVar PMID:30450763
- Loxhd1 (lipoxygenase homology domains 1): ISO from ClinVar PMID:24033266
- Dot1l (DOT1 like histone lysine methyltransferase): ISO from ClinVar PMID:37827158
- Gnb1 (guanine nucleotide binding protein (G protein), beta 1): ISO from ClinVar PMID:25741868
- Son (Son DNA binding protein): ISO from ClinVar PMID:25741868
- Myt1l (myelin transcription factor 1-like): ISO from ClinVar PMID:25741868
- Tyr (tyrosinase): ISO from ClinVar PMID:19865097
- Pcgf2 (polycomb group ring finger 2): ISO from ClinVar PMID:25533962
- Col3a1 (collagen, type III, alpha 1): ISO from ClinVar PMID:25741868
- Setd5 (SET domain containing 5): ISO from ClinVar PMID:25741868
- Ep300 (E1A binding protein p300): ISO from ClinVar PMID:25741868

Genes annotated directly: ISO from ClinVar (17):
- Tubb5 (tubulin, beta 5 class I)
- Raf1 (Raf1 proto-oncogene, serine/threonine kinase)
- Slc30a9 (solute carrier family 30 (zinc transporter), member 9)
- Kdm5a (lysine demethylase 5A)
- Aar2 (AAR2 splicing factor homolog)
- Smarce1 (SWI/SNF related BAF chromatin remodeling complex subunit E1)
- Kmt2a (lysine (K)-specific methyltransferase 2A)
- Nsd1 (nuclear receptor-binding SET-domain protein 1)
- Col2a1 (collagen, type II, alpha 1)
- Pclo (piccolo (presynaptic cytomatrix protein))
- Naa30 (N(alpha)-acetyltransferase 30, NatC catalytic subunit)
- Dhx9 (DExH-box helicase 9)
- Adnp (activity-dependent neuroprotective protein)
- Msto1 (misato 1, mitochondrial distribution and morphology regulator)
- Smad4 (SMAD family member 4)
- Kdm5b (lysine demethylase 5B)
- Myrf (myelin regulatory factor)
